Fatty acid biosynthesis in Actinoplanes missouriensis 431

Class: Lipid metabolism. Proteins placed by automatic annotation (unreviewed entries).

Member: beta-ketoacyl-[acyl-carrier-protein] synthase III (EC 2.3.1.180). Genes: fabH (AMIS_13090, I0H0J2)
  malonyl-[ACP] + acetyl-CoA + H(+) = 3-oxobutanoyl-[ACP] + CO2 + CoA [RHEA:12080]
Member: beta-ketoacyl-[acyl-carrier-protein] synthase I (EC 2.3.1.41); beta-ketoacyl-[acyl-carrier-protein] synthase II (EC 2.3.1.179). Genes: AMIS_13070 (I0H0J0)
  a fatty acyl-[ACP] + malonyl-[ACP] + H(+) = a 3-oxoacyl-[ACP] + holo-[ACP] + CO2 [RHEA:22836]
  (9Z)-hexadecenoyl-[ACP] + malonyl-[ACP] + H(+) = 3-oxo-(11Z)-octadecenoyl-[ACP] + holo-[ACP] + CO2 [RHEA:55040]
Other members. Genes: acpP (AMIS_13080, I0H0J1)
